Pathway: Homologous recombination - Listeria monocytogenes L312 (serotype 4b)
KEGG pathway lmol03440
Organism: Listeria monocytogenes L312 (serotype 4b) (Prokaryotes > Bacteria > Bacilli > Listeria)
The steps and any description are KEGG's general ones. This genome's genes are matched to them by orthology.
Class: Genetic Information Processing > Replication and repair

Homologous recombination (HR) is essential for the accurate repair of DNA double-strand breaks (DSBs), potentially lethal lesions. HR takes place in the late S-G2 phase of the cell cycle and involves the generation of a single-stranded region of DNA, followed by strand invasion, formation of a Holliday junction, DNA synthesis using the intact strand as a template, branch migration and resolution. It is investigated that RecA/Rad51 family proteins play a central role. The breast cancer susceptibility protein Brca2 and the RecQ helicase BLM (Bloom syndrome mutated) are tumor suppressors that maintain genome integrity, at least in part, through HR.

[Genes]
- recJ (LMOL312_1523): single-stranded-DNA-specific exonuclease [K07462; EC 3.1.-.-]
- ssb-1 (LMOL312_0053): single-strand binding protein [K03111]
- ssb-2 (LMOL312_2483): single-strand binding protein [K03111]
- recF (LMOL312_0005): DNA replication and repair protein [K03629]
- recO (LMOL312_1458): DNA repair protein O [K03584]
- recR (LMOL312_2668): recombination protein [K06187]
- recA (LMOL312_1396): recombination protein [K03553]
- polA (LMOL312_1565): DNA polymerase I [K02335; EC 2.7.7.7]
- ruvA (LMOL312_1531): holliday junction DNA helicase [K03550]
- ruvB (LMOL312_1530): holliday junction DNA helicase [K03551; EC 5.6.2.4]
- recG (LMOL312_1820): ATP-dependent DNA helicase RecG [K03655; EC 5.6.2.4]
- recD (LMOL312_1507): exodeoxyribonuclease V, alpha chain [K03581; EC 3.1.11.5]
- dnaE (LMOL312_1574): DNA polymerase III, alpha subunit [K02337; EC 2.7.7.7]
- polC (LMOL312_1316): DNA polymerase III, alpha chain, Gram-positive type [K03763; EC 2.7.7.7]
- dnaN (LMOL312_0002): DNA polymerase III, beta subunit [K02338; EC 2.7.7.7]
- dnaX (LMOL312_2670): DNA polymerase III, gamma and tau subunits [K02343; EC 2.7.7.7]
- holA (LMOL312_1479): DNA polymerase III, delta subunit [K02340; EC 2.7.7.7]
- holB (LMOL312_0164): DNA polymerase III, delta subunit [K02341; EC 2.7.7.7]
- priA (LMOL312_1833): primosomal protein N' (replication factor Y) [K04066; EC 5.6.2.4]
